Organism: Oryza sativa Kitaake
Source: MapMan bin assignment (PLAZA 5.0)

Genes assigned to this bin (1):
- OsKitaake04g270100

MapMan bin: Photosynthesis > photophosphorylation > photosystem II > photosynthetic acclimation > non-photochemical quenching (NPQ) > qH-type antenna quenching > NPQ-regulatory lipocalin (LCNP)
Identifier: 1.1.1.5.3.2.1
Parent bin: Photosynthesis > photophosphorylation > photosystem II > photosynthetic acclimation > non-photochemical quenching (NPQ) > qH-type antenna quenching
